L-lysine biosynthesis via DAP pathway in Scardovia inopinata F0304

Class: Amino-acid biosynthesis. Proteins placed by automatic annotation (unreviewed entries).

Sub-pathway: (S)-tetrahydrodipicolinate from L-aspartate
Step 1 of 4: aspartate kinase (EC 2.7.2.4). Genes: HMPREF9020_01063 (W5IGN3)
  L-aspartate + ATP = 4-phospho-L-aspartate + ADP [RHEA:23776]
Step 2 of 4: aspartate-semialdehyde dehydrogenase (EC 1.2.1.11). Genes: asd (HMPREF9020_01065, W5IGF8)
  L-aspartate 4-semialdehyde + phosphate + NADP(+) = 4-phospho-L-aspartate + NADPH + H(+) [RHEA:24284]
Step 3 of 4: 4-hydroxy-tetrahydrodipicolinate synthase (EC 4.3.3.7). Genes: dapA (HMPREF9020_00932, W5IJV8)
  L-aspartate 4-semialdehyde + pyruvate = (2S,4S)-4-hydroxy-2,3,4,5-tetrahydrodipicolinate + H2O + H(+) [RHEA:34171]
Step 4 of 4: 4-hydroxy-tetrahydrodipicolinate reductase (EC 1.17.1.8). Genes: dapB (HMPREF9020_00931, W5IK73)
  (S)-2,3,4,5-tetrahydrodipicolinate + NADP(+) + H2O = (2S,4S)-4-hydroxy-2,3,4,5-tetrahydrodipicolinate + NADPH + H(+) [RHEA:35331]
  (S)-2,3,4,5-tetrahydrodipicolinate + NAD(+) + H2O = (2S,4S)-4-hydroxy-2,3,4,5-tetrahydrodipicolinate + NADH + H(+) [RHEA:35323]

Sub-pathway: DL-2,6-diaminopimelate from LL-2,6-diaminopimelate
Step 1 of 1: diaminopimelate epimerase (EC 5.1.1.7). Genes: dapF (HMPREF9020_00936, W5IK75)
  (2S,6S)-2,6-diaminopimelate = meso-2,6-diaminopimelate [RHEA:15393]

Sub-pathway: L-lysine from DL-2,6-diaminopimelate
Step 1 of 1: diaminopimelate decarboxylase (EC 4.1.1.20). Genes: lysA (HMPREF9020_00935, W5IK60)
  meso-2,6-diaminopimelate + H(+) = L-lysine + CO2 [RHEA:15101]
